Pathway: Amino sugar and nucleotide sugar metabolism - Fervidicoccus fontis
KEGG pathway ffo00520
Organism: Fervidicoccus fontis (Prokaryotes > Archaea > Thermoproteota > Fervidicoccus)
The steps and any description are KEGG's general ones. This genome's genes are matched to them by orthology.
Class: Metabolism > Glycan biosynthesis and metabolism

## GDP-Man biosynthesis, Fru-6P => GDP-Man (module M01000, complete in this genome)
Step 1: D-Fructose 6-phosphate <=> D-Mannose 6-phosphate. D-Mannose 6-phosphate <=> D-Fructose 6-phosphate (R00772, EC 5.3.1.8). Catalysed by glucose/mannose-6-phosphate isomerase: FFONT_0489.
Step 2: D-Mannose 6-phosphate <=> D-Mannose 1-phosphate (R01818, EC 5.4.2.8). Catalysed by phosphomannomutase / phosphoglucomutase: FFONT_0402.
Step 3: D-Mannose 1-phosphate <=> GDP-mannose. GTP + D-Mannose 1-phosphate <=> Diphosphate + GDP-mannose (R00885, EC 2.7.7.13). Catalysed by mannose-1-phosphate guanylyltransferase: FFONT_0896, FFONT_0590.

## UDP-GlcNAc biosynthesis, prokaryotes, Fru-6P => UDP-GlcNAc (module M00909, partly present)
Step 1: D-Fructose 6-phosphate => D-Glucosamine 6-phosphate. L-Glutamine + D-Fructose 6-phosphate <=> L-Glutamate + D-Glucosamine 6-phosphate (R00768, EC 2.6.1.16). Catalysed by glutamine---fructose-6-phosphate transaminase (isomerizing): FFONT_1038.
Step 2: D-Glucosamine 6-phosphate <=> alpha-D-Glucosamine 1-phosphate. Reaction R02060. No gene is listed for this step.
Step 3: alpha-D-Glucosamine 1-phosphate => N-Acetyl-alpha-D-glucosamine 1-phosphate. Acetyl-CoA + alpha-D-Glucosamine 1-phosphate <=> CoA + N-Acetyl-alpha-D-glucosamine 1-phosphate (R05332, EC 2.3.1.157). Catalysed by UDP-N-acetylglucosamine diphosphorylase / glucose-1-phosphate thymidylyltransferase / UDP-N-acetylgalactosamine diphosphorylase / glucosamine-1-phosphate N-acetyltransferase / galactosamine-1-phosphate N-acetyltransferase: FFONT_0438.
Step 4: N-Acetyl-alpha-D-glucosamine 1-phosphate => UDP-N-acetyl-alpha-D-glucosamine. UTP + N-Acetyl-alpha-D-glucosamine 1-phosphate <=> Diphosphate + UDP-N-acetyl-alpha-D-glucosamine (R00416, EC 2.7.7.23). Catalysed by UDP-N-acetylglucosamine diphosphorylase / glucose-1-phosphate thymidylyltransferase / UDP-N-acetylgalactosamine diphosphorylase / glucosamine-1-phosphate N-acetyltransferase / galactosamine-1-phosphate N-acetyltransferase: FFONT_0438.

## UDP-GalNAc biosynthesis, Fru-6P => UDP-GalNAc (module M01002, partly present)
Step 1: D-Fructose 6-phosphate => D-Glucosamine 6-phosphate. Reaction R00768 (FFONT_1038), as in step 1 of module M00909.
Step 2: D-Glucosamine 6-phosphate <=> D-Galactosamine 6-phosphate. Reaction R12220. No gene is listed for this step.
Step 3: D-Galactosamine 6-phosphate <=> alpha-D-Galactosamine 1-phosphate. Reaction R12221. No gene is listed for this step.
Step 4: alpha-D-Galactosamine 1-phosphate => N-Acetyl-alpha-D-galactosamine 1-phosphate. Acetyl-CoA + alpha-D-Galactosamine 1-phosphate <=> CoA + N-Acetyl-alpha-D-galactosamine 1-phosphate (R12242, EC 2.3.1.276). Catalysed by UDP-N-acetylglucosamine diphosphorylase / glucose-1-phosphate thymidylyltransferase / UDP-N-acetylgalactosamine diphosphorylase / glucosamine-1-phosphate N-acetyltransferase / galactosamine-1-phosphate N-acetyltransferase: FFONT_0438.
Step 5: N-Acetyl-alpha-D-galactosamine 1-phosphate <=> UDP-N-acetyl-D-galactosamine. UTP + N-Acetyl-alpha-D-galactosamine 1-phosphate <=> Diphosphate + UDP-N-acetyl-D-galactosamine (R10183, EC 2.7.7.83). Catalysed by UDP-N-acetylglucosamine diphosphorylase / glucose-1-phosphate thymidylyltransferase / UDP-N-acetylgalactosamine diphosphorylase / glucosamine-1-phosphate N-acetyltransferase / galactosamine-1-phosphate N-acetyltransferase: FFONT_0438.

## Further reactions
- alpha-D-Glucose 6-phosphate <=> D-Glucose 1-phosphate. D-Glucose 1-phosphate <=> alpha-D-Glucose 6-phosphate (R00959, EC 5.4.2.2). Catalysed by phosphomannomutase / phosphoglucomutase: FFONT_0402.
- UDP-glucose <=> UDP-alpha-D-galactose (R00291, EC 5.1.3.2). Catalysed by UDP-glucose 4-epimerase: FFONT_0628, FFONT_0649.
- alpha-D-Glucose 6-phosphate <=> beta-D-Fructose 6-phosphate (R02740, EC 5.3.1.9). Catalysed by glucose/mannose-6-phosphate isomerase: FFONT_0489.
- alpha-D-Glucose 6-phosphate <=> D-Fructose 6-phosphate (R13199, EC 5.3.1.9). Catalysed by glucose/mannose-6-phosphate isomerase: FFONT_0489.
- D-Glucose 1-phosphate => dTDP-glucose. dTTP + D-Glucose 1-phosphate <=> Diphosphate + dTDP-glucose (R02328, EC 2.7.7.24). Catalysed by UDP-N-acetylglucosamine diphosphorylase / glucose-1-phosphate thymidylyltransferase / UDP-N-acetylgalactosamine diphosphorylase / glucosamine-1-phosphate N-acetyltransferase / galactosamine-1-phosphate N-acetyltransferase: FFONT_0438.

## Modules complete in this genome
- GDP-Man biosynthesis, Fru-6P => GDP-Man (M01000)
